Carbohydrate-active enzymes of one genome, by CAZy family (locus or protein name [GenBank protein]).
Glycoside Hydrolases (GH) in 15 proteins; GlycosylTransferases (GT) in 39 proteins; Carbohydrate Esterases (CE) in 3 proteins; Carbohydrate-Binding Modules (CBM) in 5 proteins

GH3
  FYB28_13125 (NagZ) [QGC18744.1]
GH23
  FYB28_05890 [QGC17475.1]
  FYB28_01045 [QGC16605.1]
GH23+CBM50+CBM50
  FYB28_19560 [QGC19895.1]
GH31
  FYB28_18960 [QGC19791.1]
GH73
  FYB28_14510 (FlgJ) [QGC18982.1]
GH77
  FYB28_07330 (MalQ) [QGC17728.1]
GH102
  FYB28_21130 [QGC20185.1]
GH103
  FYB28_16170 [QGC19270.1]
  FYB28_15875 (MltB) [QGC19219.1]
GHnc
  FYB28_09895 [QGC18163.1]
  FYB28_20580 [QGC20085.1]
  FYB28_14185 (MltG) [QGC18924.1]
GT1
  FYB28_02465 [QGC16870.1]
GT2
  FYB28_13420 [QGC18792.1]
  FYB28_18290 [QGC19669.1]
  FYB28_10300 (PgaC) [QGC18232.1]
  FYB28_19495 [QGC19883.1]
  FYB28_06995 [QGC17668.1]
GT4
  FYB28_04055 [QGC17150.1]
  FYB28_00465 [QGC16496.1]
  FYB28_01110 [QGC16618.1]
  FYB28_01005 [QGC16597.1]
  FYB28_13400 [QGC18788.1]
  FYB28_00705 [QGC16542.1]
  FYB28_13415 [QGC18791.1]
  FYB28_07015 [QGC17672.1]
  FYB28_00785 [QGC16556.1]
  FYB28_21500 [QGC20253.1]
  FYB28_00770 [QGC16553.1]
  FYB28_04045 [QGC17148.1]
  FYB28_04065 [QGC17152.1]
  FYB28_04060 [QGC17151.1]
  FYB28_13430 [QGC18794.1]
  FYB28_00750 [QGC20445.1]
GT5
  FYB28_07370 (GlgA) [QGC17730.1]
GT9
  FYB28_00810 (WaaC) [QGC16561.1]
  FYB28_13385 [QGC18785.1]
GT19
  FYB28_14275 (LpxB) [QGC18939.1]
GT28
  FYB28_19090 (MurG) [QGC19816.1]
GT30
  FYB28_00815 [QGC16562.1]
GT51
  FYB28_08960 (PbpC) [QGC20512.1]
  FYB28_20010 (MtgA) [QGC19978.1]
  FYB28_13815 [QGC18863.1]
  FYB28_00380 [QGC16480.1]
GT104
  FYB28_09915 (EarP) [QGC18167.1]
GT119
  FYB28_19095 (FtsW) [QGC19817.1]
  FYB28_20645 (RodA) [QGC20097.1]
GT121
  FYB28_17670 [QGC19552.1]
GTnc
  FYB28_00745 [QGC16549.1]
  FYB28_17675 [QGC19553.1]
  FYB28_00680 [QGC16537.1]
CE4
  FYB28_03515 [QGC17054.1]
CE4+GH153
  FYB28_10295 (PgaB) [QGC18231.1]
CE11
  FYB28_19060 [QGC19810.1]
CBM48+GH13
  FYB28_07355 (GlgB) [QGC17729.1]
CBM50
  FYB28_06565 [QGC17596.1]
  FYB28_02575 (LysM) [QGC16887.1]
  FYB28_00115 [QGC16429.1]

Together, these records describe Bordetella parapertussis J279.